Chloroalkane and chloroalkene degradation - Paraflavitalea soli
KEGG pathway pseg00625
Organism: Paraflavitalea soli (Prokaryotes > Bacteria > Bacteroidota > Paraflavitalea)
The steps and any description are KEGG's general ones. This genome's genes are matched to them by orthology.
Class: Metabolism > Xenobiotics biodegradation and metabolism

## Reactions
1,2-Dichloroethane => 2-Chloroethanol. 1,2-Dichloroethane + H2O <=> 2-Chloroethanol + Hydrochloric acid (R05284, EC 3.8.1.5). Catalysed by haloalkane dehalogenase: D3H65_21105, D3H65_01765.
Chloroacetaldehyde => Chloroacetic acid. Chloroacetaldehyde + NAD+ + H2O <=> Chloroacetic acid + NADH + H+ (R05286, EC 1.2.1.3). Catalysed by aldehyde dehydrogenase (NAD+): D3H65_21635, D3H65_00675.
Chloroacetic acid => Glycolate. Chloroacetic acid + H2O <=> Glycolate + Hydrochloric acid (R05287, EC 3.8.1.2, 3.8.1.3). Catalysed by 2-haloacid dehalogenase: D3H65_22705; haloacetate dehalogenase: D3H65_03470.
trans-1,3-Dichloropropene => trans-3-Chloro-2-propene-1-ol. trans-1,3-Dichloropropene + H2O <=> trans-3-Chloro-2-propene-1-ol + Hydrochloric acid (R05367, EC 3.8.1.5). Catalysed by haloalkane dehalogenase: D3H65_21105, D3H65_01765.
trans-3-Chloro-2-propene-1-ol => trans-3-Chloroallyl aldehyde. trans-3-Chloro-2-propene-1-ol + NAD+ <=> trans-3-Chloroallyl aldehyde + NADH + H+ (R05233, EC 1.1.1.1). Catalysed by alcohol dehydrogenase, propanol-preferring: D3H65_08720.
trans-3-Chloroallyl aldehyde => trans-3-Chloroacrylic acid. trans-3-Chloroallyl aldehyde + H2O <=> trans-3-Chloroacrylic acid + 2 H+ (R05237, EC 1.2.1.3). Catalysed by aldehyde dehydrogenase (NAD+): D3H65_21635, D3H65_00675.
cis-1,3-Dichloropropene => cis-3-Chloro-2-propene-1-ol. cis-1,3-Dichloropropene + H2O <=> cis-3-Chloro-2-propene-1-ol + Hydrochloric acid (R05368, EC 3.8.1.5). Catalysed by haloalkane dehalogenase: D3H65_21105, D3H65_01765.
cis-3-Chloro-2-propene-1-ol => cis-3-Chloroallyl aldehyde. cis-3-Chloro-2-propene-1-ol + NAD+ <=> cis-3-Chloroallyl aldehyde + NADH + H+ (R05234, EC 1.1.1.1). Catalysed by alcohol dehydrogenase, propanol-preferring: D3H65_08720.
cis-3-Chloroallyl aldehyde => cis-3-Chloroacrylic acid. cis-3-Chloroallyl aldehyde + H2O <=> cis-3-Chloroacrylic acid + 2 H+ (R05238, EC 1.2.1.3). Catalysed by aldehyde dehydrogenase (NAD+): D3H65_21635, D3H65_00675.
